EMBL GEMs Lactobacillus nodensis DSM 19682 JCM 14932 NBRC 107160: Transport, extracellular
Organism: Lactobacillus nodensis DSM 19682 JCM 14932 NBRC 107160
41 reactions and 25 genes.
The model file names no subsystems; reactions are grouped by the subsystem or pathway that their identifiers have in BiGG, VMH, KEGG or MetaCyc, so a group may be only a fragment of its pathway.

1. 4 aminobutyrate reversible transport in via proton symport
   4-Aminobutanoate [extracellular space] + H+ [extracellular space] ⇌ 4-Aminobutanoate [cytosol] + H+ [cytosol]

2. Acetaldehyde reversible transport
   Acetaldehyde [extracellular space] ⇌ Acetaldehyde [cytosol]
   Genes: none (spontaneous)

3. N-acetylneuraminate proton symport
   N-Acetylneuraminate [extracellular space] + H+ [extracellular space] → N-Acetylneuraminate [cytosol] + H+ [cytosol]

4. L arganine reversible transport via proton symport
   L-Arginine [extracellular space] + H+ [extracellular space] → L-Arginine [cytosol] + H+ [cytosol]
   Genes: WP_025024175.1 or (WP_025023556.1 and WP_025024175.1)

5. Butyrate transport via proton symport, reversible
   Butyrate (n-C4:0) [extracellular space] + H+ [extracellular space] ⇌ Butyrate (n-C4:0) [cytosol] + H+ [cytosol]

6. Benzoate transport (diffusion)
   Benzoate [extracellular space] ⇌ Benzoate [cytosol]
   Genes: none (spontaneous)

7. CO2 transporter via diffusion
   CO2 [extracellular space] ⇌ CO2 [cytosol]
   Genes: none (spontaneous)

8. Carnitine/butyrobetaine antiporter
   Gamma-butyrobetaine [cytosol] + L-Carnitine [extracellular space] → L-Carnitine [cytosol] + Gamma-butyrobetaine [extracellular space]

9. Cytidine transport in via sodium symport
   Cytidine [extracellular space] + Sodium [extracellular space] → Cytidine [cytosol] + Sodium [cytosol]
   Genes: WP_025024156.1

10. D lactate transport via proton symport
   H+ [extracellular space] + D-Lactate [extracellular space] ⇌ H+ [cytosol] + D-Lactate [cytosol]
   Genes: WP_025024179.1

11. Deoxyribose transport via ABC system
   ATP [cytosol] + H2O [cytosol] + Deoxyribose [extracellular space] → ADP [cytosol] + H+ [cytosol] + Phosphate [cytosol] + Deoxyribose [cytosol]
   Genes: WP_025024308.1 and WP_025024309.1 and WP_025024310.1 and WP_025024664.1

12. Ethanolamine transport via diffusion  extracellular
   Ethanolamine [extracellular space] ⇌ Ethanolamine [cytosol]

13. Glyceraldehyde facilitated diffusion
   D-Glyceraldehyde [extracellular space] ⇌ D-Glyceraldehyde [cytosol]
   Genes: WP_025023981.1

14. Glycerol transport via channel
   Glycerol [cytosol] ⇌ Glycerol [extracellular space]
   Genes: WP_025023981.1

15. Glycine reversible transport via proton symport
   Glycine [extracellular space] + H+ [extracellular space] ⇌ Glycine [cytosol] + H+ [cytosol]
   Genes: WP_025023560.1

16. Guanine reversible transport via proton symport
   Guanine [extracellular space] + H+ [extracellular space] → Guanine [cytosol] + H+ [cytosol]
   Genes: WP_034542629.1

17. H2O transport via diffusion
   H2O [extracellular space] ⇌ H2O [cytosol]
   Genes: none (spontaneous)

18. H2St
   Hydrogen sulfide [extracellular space] ⇌ Hydrogen sulfide [cytosol]
   Genes: none (spontaneous)

19. Hypoxanthine reversible transport via proton symport
   H+ [extracellular space] + Hypoxanthine [extracellular space] → H+ [cytosol] + Hypoxanthine [cytosol]
   Genes: WP_034542629.1

20. Potassium reversible transport  via proton symport
   H+ [extracellular space] + Potassium [extracellular space] → H+ [cytosol] + Potassium [cytosol]
   Genes: WP_025023758.1

21. Lactose transport via proton symport
   H+ [extracellular space] + Lactose [extracellular space] ⇌ H+ [cytosol] + Lactose [cytosol]
   Genes: WP_025023538.1

22. L lactate reversible transport via proton symport
   H+ [extracellular space] + L-Lactate [extracellular space] ⇌ H+ [cytosol] + L-Lactate [cytosol]
   Genes: WP_025025348.1

23. Sodium proton antiporter  HNA is 11
   Sodium [cytosol] + H+ [extracellular space] → H+ [cytosol] + Sodium [extracellular space]
   Genes: WP_025023343.1 or WP_025023610.1 or WP_025023948.1 or WP_025024805.1

24. Sodium proton antiporter (H:NA is 1.5)
   2 Sodium [cytosol] + 3 H+ [extracellular space] → 3 H+ [cytosol] + 2 Sodium [extracellular space]
   Genes: WP_025023558.1

25. Ammonia reversible transport
   Ammonium [extracellular space] ⇌ Ammonium [cytosol]
   Genes: none (spontaneous)

26. NMN transport via NMN glycohydrolase, EC 3.2.2.14
   H2O [cytosol] + NMN [extracellular space] → H+ [cytosol] + Nicotinamide [cytosol] + Alpha-D-Ribose 5-phosphate [cytosol]

27. Nmntp
   H+ [extracellular space] + NMN [extracellular space] → H+ [cytosol] + NMN [cytosol]

28. O2 transport  diffusion
   O2 [extracellular space] ⇌ O2 [cytosol]
   Genes: none (spontaneous)

29. Pantothenate reversible transport via proton symport
   H+ [extracellular space] + (R)-Pantothenate [extracellular space] ⇌ H+ [cytosol] + (R)-Pantothenate [cytosol]

30. L proline reversible transport via proton symport
   H+ [extracellular space] + L-Proline [extracellular space] ⇌ H+ [cytosol] + L-Proline [cytosol]
   Genes: WP_025023303.1 or WP_025025348.1

31. Na+/Proline-L symporter
   Sodium [extracellular space] + L-Proline [extracellular space] → Sodium [cytosol] + L-Proline [cytosol]
   Genes: WP_025023303.1

32. Putrescine/ornithine antiporter
   Ornithine [cytosol] + Putrescine [extracellular space] ⇌ Putrescine [cytosol] + Ornithine [extracellular space]
   Genes: WP_025023927.1

33. Pyruvate transport in via proton symport
   H+ [extracellular space] + Pyruvate [extracellular space] ⇌ H+ [cytosol] + Pyruvate [cytosol]
   Genes: WP_025025348.1

34. Spermidine transport out via proton antiport
   Spermidine [cytosol] + H+ [extracellular space] → H+ [cytosol] + Spermidine [extracellular space]
   Genes: WP_051528046.1

35. Succinate transport via proton symport
   H+ [extracellular space] + Succinate [extracellular space] ⇌ H+ [cytosol] + Succinate [cytosol]
   Genes: WP_081776152.1

36. Thymidine transport in via sodium symport
   Sodium [extracellular space] + Thymidine [extracellular space] → Sodium [cytosol] + Thymidine [cytosol]
   Genes: WP_025024156.1

37. Urea transport via facilitate diffusion
   Urea [extracellular space] ⇌ Urea [cytosol]
   Genes: WP_025023981.1

38. Uridine transport in via sodium symport
   Sodium [extracellular space] + Uridine [extracellular space] → Sodium [cytosol] + Uridine [cytosol]
   Genes: WP_025024156.1

39. Xanthine reversible transport
   Xanthine [extracellular space] ⇌ Xanthine [cytosol]
   Genes: WP_025023643.1

40. Alpha ketoglutaratemalate transporter
   2-Oxoglutarate [cytosol] + L-Malate [extracellular space] ⇌ L-Malate [cytosol] + 2-Oxoglutarate [extracellular space]
   Genes: WP_025025224.1

41. 2 oxoglutarate reversible transport via symport
   2-Oxoglutarate [extracellular space] + H+ [extracellular space] ⇌ 2-Oxoglutarate [cytosol] + H+ [cytosol]
   Genes: WP_081776152.1

Genes: WP_025025224.1, WP_081776152.1, WP_025024175.1, WP_025023556.1, WP_025024156.1, WP_025024179.1, WP_025024308.1, WP_025024309.1, WP_025024310.1, WP_025024664.1, WP_025023981.1, WP_025023560.1, WP_034542629.1, WP_025023758.1, WP_025023538.1, WP_025025348.1, WP_025023343.1, WP_025023610.1, WP_025023948.1, WP_025024805.1, WP_025023558.1, WP_025023303.1, WP_025023927.1, WP_051528046.1, WP_025023643.1